One subsystem of KBase model GCF_000327505.1, a genome-scale metabolic model of Candidatus Aciduliprofundum sp. MAR08-339: 9 reactions and 4 genes.
The model file names no subsystems; reactions are grouped by the subsystem or pathway that their identifiers have in BiGG, VMH, KEGG or MetaCyc, so a group may be only a fragment of its pathway.

1. D-ribulose 5-phosphate formate-lyase (L-3,4-dihydroxybutan-2-one 4-phosphate-forming), EC 4.1.99.12
   D-Ribulose5-phosphate → Formate + H+ + 3-4-dihydroxy-2-butanone4-phosphate  (cytosol)
   Genes: ribB [ACIM339_RS01515]

2. 5-amino-6-(D-ribitylamino)uracil butanedionetransferase, EC 2.5.1.78
   4--1-D-Ribitylamino-5-aminouracil + 3-4-dihydroxy-2-butanone4-phosphate ⇌ 2 H2O + Phosphate + H+ + 6-7-Dimethyl-8--1-D-ribityllumazine  (cytosol)
   Genes: ribH [ACIM339_RS01530]

3. 6,7-Dimethyl-8-(1-D-ribityl)lumazine:6,7-dimethyl-8-(1-D-ribityl)lumazine 2,3-butanediyltransferase, EC 2.5.1.9
   H+ + 2 6-7-Dimethyl-8--1-D-ribityllumazine → Riboflavin + 4--1-D-Ribitylamino-5-aminouracil  (cytosol)
   Genes: ribC [ACIM339_RS01525]

4. ATP:riboflavin 5'-phosphotransferase, EC 2.7.1.26
   ATP + Riboflavin → ADP + FMN + H+  (cytosol)

5. ATP:FMN adenylyltransferase, EC 2.7.7.2
   ATP + FMN → PPi + FAD  (cytosol)

6. 5-amino-6-(5-phosphoribitylamino)uracil:NADP+ 1'-oxidoreductase, EC 1.1.1.193
   NADP + 5-Amino-6--5-phosphoribitylaminouracil ⇌ NADPH + H+ + 5-Amino-6--5-phosphoribosylaminouracil  (cytosol)
   Genes: ACIM339_RS03055

7. GTP 7,8-8,9-dihydrolase (diphosphate-forming), EC 3.5.4.25
   3 H2O + GTP → PPi + Formate + 3 H+ + 2,5-Diamino-6-(5'-phosphoribosylamino)-4-pyrimidineone  (cytosol)

8. 2,5-Diamino-6-hydroxy-4-(5-phosphoribosylamino)-pyrimidine 2-aminohydrolase, EC 3.5.4.26
   H2O + H+ + 2,5-Diamino-6-(5'-phosphoribosylamino)-4-pyrimidineone → NH3 + 5-Amino-6--5-phosphoribosylaminouracil  (cytosol)
   Genes: ACIM339_RS03055

9. pyrimidine phosphatase, EC 3.1.3.-, 3.1.3.104
   H2O + 5-Amino-6--5-phosphoribitylaminouracil → Phosphate + 4--1-D-Ribitylamino-5-aminouracil  (cytosol)

Genes: ribB, ribH, ribC, ACIM339_RS03055

Subsystem: Riboflavin metabolism